Spermidine biosynthesis in Flavobacterium faecale

Class: Amine and polyamine biosynthesis. Proteins placed by automatic annotation (unreviewed entries).

Sub-pathway: spermidine from putrescine
Step 1 of 1: spermidine synthase (EC 2.5.1.16). Genes: speE (FFWV33_04565, A0A2S1LAX7)
  S-adenosyl 3-(methylsulfanyl)propylamine + putrescine = S-methyl-5'-thioadenosine + spermidine + H(+) [RHEA:12721]
